Oxidative Phosphorylation in Gryllotalpicola ginsengisoli DSM 22003
Subsystem of EMBL GEMs Gryllotalpicola ginsengisoli DSM 22003, a genome-scale metabolic model of Gryllotalpicola ginsengisoli DSM 22003. It holds 16 reactions and 19 genes.
The model file names no subsystems; reactions are grouped by the subsystem or pathway that their identifiers have in BiGG, VMH, KEGG or MetaCyc, so a group may be only a fragment of its pathway.

reaction | equation | compartment | EC | gene rule | PMID
Calcium transport via ABC system | ATP [cytosol] + H2O [cytosol] + Calcium [extracellular space] -> ADP [cytosol] + Calcium [cytosol] + H+ [cytosol] + Phosphate [cytosol] | several | 3.6.3.8 | - | -
Cytochrome oxidase bd (ubiquinol-8: 2 protons) | 2 H+ [cytosol] + 0.5 O2 [cytosol] + Ubiquinol-8 [cytosol] -> H2O [cytosol] + Ubiquinone-8 [cytosol] + 2 H+ [extracellular space] | several | - | WP_022880764.1 and WP_022880765.1 and WP_051142613.1 | -
Glucose dehydrogenase (ubiquinone-8 as acceptor) (periplasm) | Ubiquinone-8 [cytosol] + D-Glucose [periplasm] + H2O [periplasm] -> Ubiquinol-8 [cytosol] + D-Gluconate [periplasm] + H+ [periplasm] | several | - | WP_022882994.1 | -
L-Lactate dehydrogenase (ubiquinone) | L-Lactate + Ubiquinone-8 -> Pyruvate + Ubiquinol-8 | cytosol | 1.1.2.3 | WP_022882368.1 | -
Pyruvate oxidase | H2O + Pyruvate + Ubiquinone-8 -> Acetate + CO2 + Ubiquinol-8 | cytosol | - | WP_022880590.1 | -
L-Lactate dehydrogenase (menaquinone) | L-Lactate + Menaquinone 8 -> Menaquinol 8 + Pyruvate | cytosol | 1.1.2.3 | WP_022882368.1 | -
NADH dehydrogenase (menaquinone-8 & 0 protons) | H+ + Menaquinone 8 + NADH -> Menaquinol 8 + NAD+ | cytosol | - | WP_022881383.1 | -
NADH dehydrogenase (ubiquinone-8 ) | H+ + NADH + Ubiquinone-8 -> NAD+ + Ubiquinol-8 | cytosol | - | WP_022881383.1 | -
NADPH Quinone Reductase (Ubiquinone-8) | H+ + NADPH + Ubiquinone-8 -> NADP+ + Ubiquinol-8 | cytosol | - | WP_022880862.1 or WP_022881758.1 | -
QRr | H+ + NADPH + Ubiquinone -> NADP+ + Ubiquinol | cytosol | - | WP_022882842.1 | -
Succinate dehydrogenase (irreversible) | Ubiquinone-8 + Succinate -> Fumarate + Ubiquinol-8 | cytosol | - | - | -
Thioredoxin reductase (NADPH) | H+ + NADPH + Oxidized thioredoxin -> NADP+ + Reduced thioredoxin | cytosol | 1.8.1.9 | WP_022881633.1 or WP_022881913.1 | -
CYO1a | 2 H+ [cytosol] + 2 Ferricytochrome c [cytosol] + Ubiquinol [cytosol] -> 2 H+ [extracellular space] + 2 Ferrocytochrome c C42H53FeN8O6S2 [cytosol] + Ubiquinone [cytosol] | several | - | WP_022880661.1 and WP_022880662.1 and WP_022880663.1 | -
CYO1b | 0.5 O2 + 2 Ferrocytochrome c C42H53FeN8O6S2 -> H2O + 2 Ferricytochrome c | cytosol | - | WP_022880657.1 and WP_022880740.1 and WP_027478924.1 and WP_081416074.1 | -
Dimethyl sulfoxide reductase (Demethylmenaquinol 8) | 2-Demethylmenaquinol 8 [cytosol] + Dimethyl sulfoxide [extracellular space] -> 2-Demethylmenaquinone 8 [cytosol] + Dimethyl sulfide [extracellular space] + H2O [extracellular space] | several | - | - | -
NADH dehydrogenase (demethylmenaquinone-8 & 0 protons) | 2-Demethylmenaquinone 8 + H+ + NADH -> 2-Demethylmenaquinol 8 + NAD+ | cytosol | - | WP_022881383.1 | -

Genes: WP_022880661.1, WP_022880662.1, WP_022880663.1, WP_022880657.1, WP_022880740.1, WP_027478924.1, WP_081416074.1, WP_022880764.1, WP_022880765.1, WP_051142613.1, WP_022882994.1, WP_022882368.1, WP_022881383.1, WP_022880862.1, WP_022881758.1, WP_022880590.1, WP_022882842.1, WP_022881633.1, WP_022881913.1